Carnitine biosynthesis in Pseudomonas caspiana

Class: Amine and polyamine biosynthesis. Proteins placed by automatic annotation (unreviewed entries).

Other members. Genes: AUC60_02175 (A0A1Y3P7X2)
